L-phenylalanine degradation in Penicillium vulpinum

Class: Amino-acid degradation. Proteins placed by automatic annotation (unreviewed entries).

Sub-pathway: acetoacetate and fumarate from L-phenylalanine
Step 6 of 6: fumarylacetoacetase (EC 3.7.1.2). Genes: PENVUL_c011G01167 (A0A1V6S1W9)
  4-fumarylacetoacetate + H2O = acetoacetate + fumarate + H(+) [RHEA:10244]

Not placed at a step:
Other members. Genes: PENVUL_c040G09271 (A0A1V6RK20), PENVUL_c036G09855 (A0A1V6RNJ3), PENVUL_c011G08053 (A0A1V6S280), PENVUL_c011G02258 (A0A1V6S2I5), PENVUL_c005G05202 (A0A1V6S8J8)
